L-arginine biosynthesis in Monosporascus ibericus

Class: Amino-acid biosynthesis. Proteins placed by automatic annotation (unreviewed entries).

Sub-pathway: L-arginine from L-ornithine and carbamoyl phosphate
Step 3 of 3: argininosuccinate lyase (EC 4.3.2.1). Genes: DL764_002381 (A0A4Q4TN56)
  2-(N(omega)-L-arginino)succinate = fumarate + L-arginine [RHEA:24020]

Sub-pathway: N(2)-acetyl-L-ornithine from L-glutamate
Step 1 of 4: amino-acid N-acetyltransferase (EC 2.3.1.1). Genes: DL764_008492 (A0A4Q4SZK0)
  L-glutamate + acetyl-CoA = N-acetyl-L-glutamate + CoA + H(+) [RHEA:24292]
Step 1 of 4: amino-acid N-acetyltransferase (EC 2.3.1.1); glutamate N-acetyltransferase (EC 2.3.1.35). Genes: DL764_007549 (A0A4Q4T028)
  L-glutamate + acetyl-CoA = N-acetyl-L-glutamate + CoA + H(+) [RHEA:24292]
  N(2)-acetyl-L-ornithine + L-glutamate = N-acetyl-L-glutamate + L-ornithine [RHEA:15349]
Step 2 of 4: acetylglutamate kinase (EC 2.7.2.8). Genes: DL764_010917 (A0A4Q4SU63)
  N-acetyl-L-glutamate + ATP = N-acetyl-L-glutamyl 5-phosphate + ADP [RHEA:14629]

Not placed at a step:
Other members. Genes: DL764_006830 (A0A4Q4T5N5), DL764_001912 (A0A4Q4TQ30), DL764_000213 (A0A4Q4TW56)
